A KEGG organism pathway
Organism: Proteus sp. CD3 (Prokaryotes > Bacteria > Enterobacteria > Proteus)
The steps and any description are KEGG's general ones. This genome's genes are matched to them by orthology.

## Reactions
- 3-Oxo-OPC8-CoA => OPC6-CoA. OPC6-CoA + Acetyl-CoA <=> CoA + 3-Oxo-OPC8-CoA (R07891, EC 2.3.1.16). Catalysed by acetyl-CoA acyltransferase: fadA (BTA34_00730), BTA34_10695.
- 3-Oxo-OPC6-CoA => OPC4-CoA. OPC4-CoA + Acetyl-CoA <=> CoA + 3-Oxo-OPC6-CoA (R07895, EC 2.3.1.16). Catalysed by acetyl-CoA acyltransferase: fadA, BTA34_10695.
- 3-Oxo-OPC4-CoA => (+)-7-Isojasmonic acid CoA. (+)-7-Isojasmonic acid CoA + Acetyl-CoA <=> CoA + 3-Oxo-OPC4-CoA (R07899, EC 2.3.1.16). Catalysed by acetyl-CoA acyltransferase: fadA, BTA34_10695.
- Phosphatidylcholine => (9Z,12Z,15Z)-Octadecatrienoic acid. Phosphatidylcholine + H2O <=> 1-Acyl-sn-glycero-3-phosphocholine + (9Z,12Z,15Z)-Octadecatrienoic acid (R07859, EC 3.1.1.4). Catalysed by phospholipase A1/A2: BTA34_17965.
- Phosphatidylcholine => (9Z,12Z,15Z)-Octadecatrienoic acid. Phosphatidylcholine + H2O <=> 2-Acyl-sn-glycero-3-phosphocholine + (9Z,12Z,15Z)-Octadecatrienoic acid (R07860, EC 3.1.1.32). Catalysed by phospholipase A1/A2: BTA34_17965.

The pathway described above: alpha-Linolenic acid metabolism - Proteus sp. CD3
KEGG pathway prot00592
Class: Metabolism > Lipid metabolism
